Pathway: Aflatoxin biosynthesis - Stenella coeruleoalba (striped dolphin)
KEGG pathway scoo00254
Organism: Stenella coeruleoalba (striped dolphin)
The steps and any description are KEGG's general ones. This genome's genes are matched to them by orthology.
Only part of this genome's gene assignments is listed here.
Class: Metabolism > Biosynthesis of other secondary metabolites

## Reactions
Acetyl-CoA => Malonyl-CoA. ATP + Acetyl-CoA + HCO3- <=> ADP + Orthophosphate + Malonyl-CoA (R00742, EC 6.4.1.2). Catalysed by acetyl-CoA carboxylase / biotin carboxylase 2: ACACB (307196873).
